Nucleotides and nucleic acids in Spiroplasma helicoides TABS 2
Subsystem of EMBL GEMs Spiroplasma helicoides TABS 2, a genome-scale metabolic model of Spiroplasma helicoides TABS 2. It holds 6 reactions and 2 genes.
The model file names no subsystems; reactions are grouped by the subsystem or pathway that their identifiers have in BiGG, VMH, KEGG or MetaCyc, so a group may be only a fragment of its pathway.

- ATP + Deoxycytidine => ADP + DCMP + H+ in the cytosol. Deoxycytidine kinase (EC 2.7.1.145, 2.7.1.213, 2.7.1.74), encoded by WP_069115980.1.
- GTP + Nicotinamide adenine dinucleotide => GDP + H+ + Nicotinamide adenine dinucleotide phosphate in the cytosol. NAD kinase  GTP (EC 2.7.1.23), encoded by WP_084449224.1.
- DATP + Nicotinamide adenine dinucleotide => DADP + H+ + Nicotinamide adenine dinucleotide phosphate in the cytosol. NAD kinase  dATP (EC 2.7.1.23), encoded by WP_084449224.1.
- DGTP + Nicotinamide adenine dinucleotide => DGDP + H+ + Nicotinamide adenine dinucleotide phosphate in the cytosol. NAD kinase  dGTP (EC 2.7.1.23), encoded by WP_084449224.1.
- DCTP + Nicotinamide adenine dinucleotide => DCDP + H+ + Nicotinamide adenine dinucleotide phosphate in the cytosol. NAD kinase  dCTP (EC 2.7.1.23), encoded by WP_084449224.1.
- DTTP + Nicotinamide adenine dinucleotide => DTDP + H+ + Nicotinamide adenine dinucleotide phosphate in the cytosol. NAD kinase  dTTP (EC 2.7.1.23), encoded by WP_084449224.1.